Gemmobacter-aquarius (paromita98/RECONSTRUCTION-OF-GENOME-SCALE-METABOLIC-MODEL): drosopterin and aurodrosopterin biosynthesis
Organism: Paragemmobacter aquarius
6 reactions and 2 genes.

reaction | equation | compartment | EC | gene rule | PMID
rxn00299_c0: GTP 7,8-8,9-dihydrolase | H2O + GTP => 2 H+ + Formate + 7,8-Dihydroneopterin 3'-triphosphate | cytosol | 3.5.4.16 | NZ_CP028918_1_2381297_2380371 | -
rxn03419_c0: formamidopyrimidine nucleoside triphosphate amidohydrolase | H2O + Formamidopyrimidine nucleoside triphosphate <=> H+ + Formate + 2,5-Diaminopyrimidine nucleoside triphosphate | cytosol | 3.5.4.16 | NZ_CP028918_1_2381297_2380371 | -
rxn03421_c0: 2,5-Diaminopyrimidine nucleoside triphosphate mutase | 2,5-Diaminopyrimidine nucleoside triphosphate <=> 2,5-Diamino-6-(5'-triphosphoryl-3',4'-trihydroxy-2'-oxopentyl)- amino-4-oxopyrimidine | cytosol | 3.5.4.16 | NZ_CP028918_1_2381297_2380371 | -
rxn03174_c0: 2-Amino-4-hydroxy-6-(erythro-1,2,3-trihydroxypropyl) dihydropteridine triphosphate hydrolase | 2,5-Diamino-6-(5'-triphosphoryl-3',4'-trihydroxy-2'-oxopentyl)- amino-4-oxopyrimidine => H2O + 7,8-Dihydroneopterin 3'-triphosphate | cytosol | 3.5.4.16 | NZ_CP028918_1_2381297_2380371 | -
rxn00302_c0: GTP 8,9-hydrolase | H2O + GTP => H+ + Formamidopyrimidine nucleoside triphosphate | cytosol | 3.5.4.16 | NZ_CP028918_1_2381297_2380371 | -
rxn01225_c0: Guanine aminohydrolase | H2O + H+ + Guanine => NH3 + XAN | cytosol | 3.5.4.3 | NZ_CP028918_1_2501483_2502685 | -

Genes: NZ_CP028918_1_2381297_2380371, NZ_CP028918_1_2501483_2502685